Pathway: Drug metabolism - cytochrome P450 - Oncorhynchus nerka (sockeye salmon)
KEGG pathway one00982
Organism: Oncorhynchus nerka (sockeye salmon) (Eukaryotes > Animals > Fishes > other Teleostei)
The steps and any description are KEGG's general ones. This genome's genes are matched to them by orthology.
Class: Metabolism > Xenobiotics biodegradation and metabolism

Reactions
  Morphine (BAN) => Morphine-3-glucuronide. Morphine + UDP-glucuronate <=> Morphine-3-glucuronide + UDP (R08262, EC 2.4.1.17). Catalysed by glucuronosyltransferase: 115105666, 115112194, 115113613, 115114346, 115116354, 115118706, 115121523, 115121524, 115122635, 115122716, 115122717, 115131067, 115133621, 115138006, 115145134.
  Morphine (BAN) => Morphine-6-glucuronide. Morphine + UDP-glucuronate <=> Morphine-6-glucuronide + UDP (R08263, EC 2.4.1.17). Catalysed by glucuronosyltransferase: 115105666, 115112194, 115113613, 115114346, 115116354, 115118706, 115121523, 115121524, 115122635, 115122716, 115122717, 115131067, 115133621, 115138006, 115145134.
  Codeine (USP) => Codeine-6-glucuronide. UDP-glucuronate + Codeine <=> UDP + Codeine-6-glucuronide (R08261, EC 2.4.1.17). Catalysed by glucuronosyltransferase: 115105666, 115112194, 115113613, 115114346, 115116354, 115118706, 115121523, 115121524, 115122635, 115122716, 115122717, 115131067, 115133621, 115138006, 115145134.
  Tamoxifen (INN) => Tamoxifen N-oxide. Tamoxifen + Oxygen + NADPH + H+ <=> Tamoxifen N-oxide + NADP+ + H2O (R08266, EC 1.14.13.8). Catalysed by dimethylaniline monooxygenase (N-oxide forming) / hypotaurine monooxygenase: 115108487, 115108488, 115108489.
  Aldophosphamide => 4-Glutathionyl cyclophosphamide. Aldophosphamide + Glutathione <=> 4-Glutathionyl cyclophosphamide + H2O (R08280, EC 2.5.1.18). Catalysed by glutathione S-transferase: 115102909, gstt1a (115111476), 115113034, gsto1 (115113219), 115113988, 115126007, gstr (115126080), mgst2 (115130679), 115131372, gstt2 (115140540), 115144414, mgst3b (115146300), 115147113; prostaglandin-H2 D-isomerase / glutathione transferase: hpgds (115111261); glutathione S-transferase kappa 1: 115101231, 115140807; glutathione S-transferase P: gstp1.2 (115129573), 115129946, 115130839.
  Aldophosphamide => Alcophosphamide. Aldophosphamide + NADH + H+ <=> Alcophosphamide + NAD+ (R08281, EC 1.1.1.1). Catalysed by S-(hydroxymethyl)glutathione dehydrogenase / alcohol dehydrogenase: 115129160, 115130799, 115146120.
  Aldophosphamide => Carboxyphosphamide. Aldophosphamide + NAD+ + H2O <=> Carboxyphosphamide + NADH + H+ (R08282, EC 1.2.1.5). Catalysed by aldehyde dehydrogenase (NAD(P)+): 115104366, 115110842, aldh3b4 (115111335).
  Aldophosphamide => Carboxyphosphamide. Aldophosphamide + NADP+ + H2O <=> Carboxyphosphamide + NADPH + H+ (R08283, EC 1.2.1.5). Catalysed by aldehyde dehydrogenase (NAD(P)+): 115104366, 115110842, aldh3b4.
  2-Phenyl-1,3-propanediol monocarbamate => 3-Carbamoyl-2-phenylpropionaldehyde. 2-Phenyl-1,3-propanediol monocarbamate + NAD+ <=> 3-Carbamoyl-2-phenylpropionaldehyde + NADH + H+ (R08306, EC 1.1.1.1). Catalysed by S-(hydroxymethyl)glutathione dehydrogenase / alcohol dehydrogenase: 115129160, 115130799, 115146120.
  3-Carbamoyl-2-phenylpropionaldehyde => 3-Carbamoyl-2-phenylpropionic acid. 3-Carbamoyl-2-phenylpropionaldehyde + NAD+ + H2O <=> 3-Carbamoyl-2-phenylpropionic acid + NADH + H+ (R08307, EC 1.2.1.5). Catalysed by aldehyde dehydrogenase (NAD(P)+): 115104366, 115110842, aldh3b4.
  4-Hydroxy-5-phenyltetrahydro-1,3-oxazin-2-one => 5-Phenyl-1,3-oxazinane-2,4-dione. 4-Hydroxy-5-phenyltetrahydro-1,3-oxazin-2-one + NAD+ <=> 5-Phenyl-1,3-oxazinane-2,4-dione + NADH + H+ (R08310, EC 1.1.1.1). Catalysed by S-(hydroxymethyl)glutathione dehydrogenase / alcohol dehydrogenase: 115129160, 115130799, 115146120.
  Didemethylcitalopram => Citalopram aldehyde. Didemethylcitalopram + H2O + Oxygen <=> Citalopram aldehyde + Ammonia + Hydrogen peroxide (R08348, EC 1.4.3.4). Catalysed by monoamine oxidase: maoa (115112455), 115121723, si:ch211-127i16.2 (115123738).
  Citalopram aldehyde => Citalopram propionic acid. Citalopram aldehyde + H2O + Oxygen <=> Citalopram propionic acid + Hydrogen peroxide (R08349, EC 1.2.3.1). Catalysed by aldehyde oxidase: aox5 (115129646), 115129647.
  Demethylcitalopram => Citalopram aldehyde. Demethylcitalopram + Oxygen + H2O <=> Citalopram aldehyde + Methylamine + Hydrogen peroxide (R08347, EC 1.4.3.4). Catalysed by monoamine oxidase: maoa, 115121723, si:ch211-127i16.2.
  Citalopram (USP/INN) => Citalopram aldehyde. Citalopram + Oxygen + H2O <=> Citalopram aldehyde + Dimethylamine + Hydrogen peroxide (R08346, EC 1.4.3.4). Catalysed by monoamine oxidase: maoa, 115121723, si:ch211-127i16.2.

Compounds on the reference map, across all species
Acrolein; Morphine; Hydroxytamoxifen; Codeine; Chloroacetaldehyde; Carbamazepine; Ifosfamide; Lidocaine; Tamoxifen; Methadone; Valproic acid; Oxcarbazepine; 10-Hydroxycarbazepine; Dihydroxycarbazepine; Carbamazepine-10,11-epoxide; Felbamate; Citalopram; 4-Hydroxycyclophosphamide; 4-Ketocyclophosphamide; Aldophosphamide; Carboxyphosphamide; Phosphoramide mustard; Cyclophosphamide; Levomethadyl acetate; 2,6-Dimethylaniline; 4-Glutathionyl cyclophosphamide; Normorphine; alpha-Hydroxytamoxifen; Tamoxifen N-oxide; N-Desmethyltamoxifen; Endoxifen; N,N-Didesmethyltamoxifen; alpha-Hydroxy-N-desmethyltamoxifen; Dechloroethylcyclophosphamide; Alcophosphamide; Nornitrogen mustard; 4-Hydroxyifosfamide; 4-Ketoifosfamide; 2-Dechloroethylifosfamide; Aldoifosfamide; Carboxyifosfamide; Alcoifosfamide; Isophosphoramide mustard; 3-Hydroxylidocaine; Monoethylglycinexylidide; Glycinexylidide; 4-Hydroxy-2,6-dimethylaniline; 2-Amino-3-methylbenzoate; 3-Hydroxymonoethylglycinexylidide; Norcodeine; Codeine-6-glucuronide; Morphine-6-glucuronide; 2-Hydroxyfelbamate; p-Hydroxyfelbamate; 2-Phenyl-1,3-propanediol monocarbamate; 3-Carbamoyl-2-phenylpropionaldehyde; 3-Carbamoyl-2-phenylpropionic acid; Atropaldehyde; 4-Hydroxy-5-phenyltetrahydro-1,3-oxazin-2-one; 5-Phenyl-1,3-oxazinane-2,4-dione; 2-Hydroxycarbamazepine; 3-Hydroxycarbamazepine; 2,3-Dihydroxycarbamazepine; 2-Hydroxyiminostilbene; 2H-Dibenz[b,f]azepin-2-one; Carbamazepine-o-quinone; Citalopram N-oxide; Demethylcitalopram; Didemethylcitalopram; Citalopram propionic acid; Citalopram aldehyde; Morphine-3-glucuronide; 2-n-Propyl-4-pentenoic acid; 4-Hydroxyvalproic acid; 5-Hydroxyvalproic acid; 3-Hydroxyvalproic acid; 3-Oxovalproic acid; 2-n-Propyl-2-pentenoic acid; 2-n-Propyl-3-pentenoic acid; 2-n-Propyl-4-oxopentanoic acid; 2-Propyl-2,4-pentadienoic acid; 2-Propylsuccinic acid; 2-Propylglutaric acid; 2-Ethylidene-1,5-dimethyl-3,3-diphenylpyrrolidine; 2-Ethyl-5-methyl-3,3-diphenyl-1-pyrroline; L-alpha-Acetyl-N-normethadol; L-alpha-Acetyl-N,N-dinormethadol
